MapMan bin: Secondary metabolism > terpenoids > carotenoid biosynthesis > xanthophylls > neoxanthin synthase (ABA4)
Species: Brassica rapa
Database: MapMan bin assignment (PLAZA 5.0)
Identifier: 9.1.6.2.4
Parent bin: Secondary metabolism > terpenoids > carotenoid biosynthesis > xanthophylls

Genes assigned to this bin (1):
- BraA02t06454Z
